Taurine and hypotaurine metabolism in unclassified Lachnospiraceae (metagenomic species pangenome msp_0292)
Subsystem of Gut microbiome atlas model msp_0292, a genome-scale metabolic model of unclassified Lachnospiraceae (metagenomic species pangenome msp_0292). It holds 3 reactions.
The model file names no subsystems; reactions are grouped by the subsystem or pathway that their identifiers have in BiGG, VMH, KEGG or MetaCyc, so a group may be only a fragment of its pathway.

1. Acetyl-CoA:orthophosphate acetyltransferase, EC 2.3.1.8
   Phosphate + Acetyl-CoA + H+ <=> CoA + Acetylphosphate  (cytosol)

2. ATP:acetate phosphotransferase, EC 2.7.2.1, 2.7.2.15
   ADP + Acetylphosphate => ATP + Acetate + H+  (cytosol)

3. rxn01758
   H2O + NAD + 3-Sulfinoalanine => NADH + H+ + L-Cysteate  (cytosol)